Protein biosynthesis > ribosome biogenesis > small ribosomal subunit (SSU) > SSU processome > pre-40S ribosomal subunit nuclear assembly > assembly factor (Rrp9/YAO1)
Lotus japonicus, MapMan bin assignment (MapMan store resource 543)

Identifier: 17.1.3.2.1.8
Parent bin: Protein biosynthesis > ribosome biogenesis > small ribosomal subunit (SSU) > SSU processome > pre-40S ribosomal subunit nuclear assembly

Genes assigned to this bin (1):
- lotjagi6g1v0272500
